MapMan bin: Enzyme classification > EC_1 oxidoreductases > EC_1.18 oxidoreductase acting on iron-sulfur protein as donor
Species: Zoysia japonica ssp. nagirizaki
Database: MapMan bin assignment (PLAZA 5.0)
Identifier: 50.1.17
Parent bin: Enzyme classification > EC_1 oxidoreductases

Genes assigned to this bin (2):
- Zjn_sc00014.1.g06600.1.sm.mkhc
- Zjn_sc00148.1.g00380.1.sm.mkhc
